L-leucine biosynthesis in Streptomyces chartreusis NRRL 3882

Class: Amino-acid biosynthesis. Proteins placed by automatic annotation (unreviewed entries).

Sub-pathway: L-leucine from 3-methyl-2-oxobutanoate
Step 1 of 4: 2-isopropylmalate synthase (EC 2.3.3.13). Genes: leuA_2 (SCNRRL3882_2376, A0A2N9B6F1), leuA_3 (SCNRRL3882_5416, A0A2N9BF43)
  3-methyl-2-oxobutanoate + acetyl-CoA + H2O = (2S)-2-isopropylmalate + CoA + H(+) [RHEA:21524]
Step 2 of 4: 3-isopropylmalate dehydratase (EC 4.2.1.33). Genes: leuD (SCNRRL3882_2267, A0A2N9B632), leuC (SCNRRL3882_2268, A0A2N9B638)
  (2R,3S)-3-isopropylmalate = (2S)-2-isopropylmalate [RHEA:32287]
Step 3 of 4: 3-isopropylmalate dehydrogenase (EC 1.1.1.85). Genes: leuB (SCNRRL3882_2306, A0A2N9B6A3)
  (2R,3S)-3-isopropylmalate + NAD(+) = 4-methyl-2-oxopentanoate + CO2 + NADH [RHEA:32271]
Step 4 of 4: branched-chain-amino-acid transaminase (EC 2.6.1.42). Genes: ilvE_1 (SCNRRL3882_2305, A0A2N9B641)
  L-isoleucine + 2-oxoglutarate = (S)-3-methyl-2-oxopentanoate + L-glutamate [RHEA:24801]
  L-valine + 2-oxoglutarate = 3-methyl-2-oxobutanoate + L-glutamate [RHEA:24813]
  L-leucine + 2-oxoglutarate = 4-methyl-2-oxopentanoate + L-glutamate [RHEA:18321]
